One subsystem of EMBL GEMs Sporomusa ovata DSM 2662, a genome-scale metabolic model of Sporomusa ovata DSM 2662: 3 reactions and 3 genes.
The model file names no subsystems; reactions are grouped by the subsystem or pathway that their identifiers have in BiGG, VMH, KEGG or MetaCyc, so a group may be only a fragment of its pathway.

1. HPA permease
   H+ [periplasm] + 3 Hydroxyphenylacetic acid [periplasm] → H+ [cytosol] + 3 Hydroxyphenylacetic acid [cytosol]
   Genes: WP_021168910.1 or WP_021171377.1

2. HPA monooxygenase, EC 1.14.14.9
   H+ + NADH + O2 + 3 Hydroxyphenylacetic acid → H2O + NAD+ + 3-4-Dihydroxyphenylacetate  (cytosol)

3. Phenylacetic acid transport via outer membrane porin
   Phenylacetic acid [extracellular space] ⇌ Phenylacetic acid [periplasm]
   Genes: WP_021169295.1

Genes: WP_021168910.1, WP_021171377.1, WP_021169295.1

Subsystem: Aromatic Acid Breakdown